One subsystem of EMBL GEMs Desulfuribacillus alkaliarsenatis AHT28, a genome-scale metabolic model of Desulfuribacillus alkaliarsenatis AHT28: 23 reactions and 26 genes.
The model file names no subsystems; reactions are grouped by the subsystem or pathway that their identifiers have in BiGG, VMH, KEGG or MetaCyc, so a group may be only a fragment of its pathway.

reaction | equation | compartment | EC | gene rule | PMID
3-deoxy-D-arabino-heptulosonate 7-phosphate synthetase | D-Erythrose 4-phosphate + H2O + Phosphoenolpyruvate -> 2-Dehydro-3-deoxy-D-arabino-heptonate 7-phosphate + Phosphate | cytosol | 2.5.1.54 | WP_069641738.1 | -
3-dehydroquinate synthase | 2-Dehydro-3-deoxy-D-arabino-heptonate 7-phosphate -> 3-Dehydroquinate + Phosphate | cytosol | 4.2.3.4 | WP_084019164.1 | -
3-dehydroquinate dehydratase, irreversible | 3-Dehydroquinate -> 3-Dehydroshikimate + H2O | cytosol | 4.2.1.10 | WP_069641914.1 | -
Shikimate dehydrogenase | 3-Dehydroshikimate + H+ + NADPH <-> NADP+ + Shikimate | cytosol | 1.1.1.282 | WP_069643765.1 | -
Shikimate kinase | ATP + Shikimate -> ADP + H+ + Shikimate 5-phosphate | cytosol | 2.7.1.71 | WP_069641902.1 | -
3-phosphoshikimate 1-carboxyvinyltransferase | Phosphoenolpyruvate + Shikimate 5-phosphate <-> 5-O-(1-Carboxyvinyl)-3-phosphoshikimate + Phosphate | cytosol | 2.5.1.19 | WP_069642213.1 | -
Chorismate synthase | 5-O-(1-Carboxyvinyl)-3-phosphoshikimate -> Chorismate + Phosphate | cytosol | 4.2.3.5 | WP_069642286.1 | -
Anthranilate synthase | Chorismate + L-Glutamine -> Anthranilate + L-Glutamate + H+ + Pyruvate | cytosol | 4.1.3.27 | WP_069644360.1 or WP_084019458.1 or (WP_069642207.1 and WP_069644360.1) | -
Anthranilate phosphoribosyltransferase | Anthranilate + 5-Phospho-alpha-D-ribose 1-diphosphate -> Diphosphate + N-(5-Phospho-D-ribosyl)anthranilate | cytosol | 2.4.2.18 | WP_069642208.1 or WP_069644360.1 | -
Phosphoribosylanthranilate isomerase (irreversible) | N-(5-Phospho-D-ribosyl)anthranilate -> 1-(2-Carboxyphenylamino)-1-deoxy-D-ribulose 5-phosphate | cytosol | 5.3.1.24 | WP_069642210.1 | -
Indole-3-glycerol-phosphate synthase | 1-(2-Carboxyphenylamino)-1-deoxy-D-ribulose 5-phosphate + H+ -> C'-(3-Indolyl)-glycerol 3-phosphate + CO2 + H2O | cytosol | 4.1.1.48 | WP_069642209.1 | -
Tryptophan synthase (indoleglycerol phosphate) | C'-(3-Indolyl)-glycerol 3-phosphate + L-Serine -> Glyceraldehyde 3-phosphate + H2O + L-Tryptophan | cytosol | 4.2.1.20 | WP_069641746.1 or (WP_069642211.1 and WP_069642212.1) | -
Tryptophanase (L-tryptophan) | H2O + L-Tryptophan <-> Indole + Ammonium + Pyruvate | cytosol | 4.1.99.1 | WP_069643619.1 | -
Tryptophan synthase (indole) | Indole + L-Serine -> H2O + L-Tryptophan | cytosol | 4.2.1.20 | WP_069641746.1 or WP_069642211.1 | -
Tryptophan synthase (indoleglycerol phosphate) | C'-(3-Indolyl)-glycerol 3-phosphate -> Glyceraldehyde 3-phosphate + Indole | cytosol | 4.2.1.20 | WP_069642212.1 | -
Phenylalanine transaminase | 2-Oxoglutarate + L-Phenylalanine <-> L-Glutamate + Phenylpyruvate | cytosol | 2.6.1.9 | WP_069641737.1 or WP_069642002.1 or WP_069642472.1 or WP_069643963.1 | -
Tyrosine transaminase | 2-Oxoglutarate + L-Tyrosine <-> 3-(4-Hydroxyphenyl)pyruvate + L-Glutamate | cytosol | 2.6.1.1, 2.6.1.5, 2.6.1.57 | WP_069641737.1 or WP_069642002.1 or WP_069642472.1 or WP_069643963.1 | -
Indolepyruvate ferredoxin oxidoreductase (hydroxyphenylpyvurate) | 3-(4-Hydroxyphenyl)pyruvate + CoA + Ferredoxin (oxidized form 4:2) <-> CO2 + H+ + 4 Hydroxyphenylacetyl CoA C29H42N7O18P3S + Ferredoxin (reduced form 4:2) | cytosol | - | WP_069641728.1 and WP_069641729.1 | -
Indolepyruvate ferredoxin oxidoreductase (phenylpyvurate) | CoA + Phenylpyruvate + Ferredoxin (oxidized form 4:2) <-> CO2 + H+ + Phenylacetyl-CoA + Ferredoxin (reduced form 4:2) | cytosol | - | WP_069641728.1 and WP_069641729.1 | -
Indolepyruvate ferredoxin oxidoreductase | CoA + Indolepyruvate + Ferredoxin (oxidized form 4:2) <-> CO2 + H+ + Ferredoxin (reduced form 4:2) + S-2-(indol-3-yl)acetyl-CoA | cytosol | - | WP_069641728.1 and WP_069641729.1 | -
Chorismate mutase | Chorismate -> Prephenate | cytosol | 5.4.99.5 | WP_069641738.1 or WP_069644450.1 or WP_069644457.1 | -
Prephenate dehydrogenase | NAD+ + Prephenate -> 3-(4-Hydroxyphenyl)pyruvate + CO2 + NADH | cytosol | 1.3.1.12 | WP_084019165.1 | -
Prephenate dehydratase | H+ + Prephenate -> CO2 + H2O + Phenylpyruvate | cytosol | 4.2.1.91 | WP_069644457.1 | -

Genes: WP_069642208.1, WP_069644360.1, WP_084019458.1, WP_069642207.1, WP_069641738.1, WP_069644450.1, WP_069644457.1, WP_069642286.1, WP_084019164.1, WP_069641914.1, WP_069642209.1, WP_069641728.1, WP_069641729.1, WP_069641737.1, WP_069642002.1, WP_069642472.1, WP_069643963.1, WP_084019165.1, WP_069642210.1, WP_069642213.1, WP_069643765.1, WP_069641902.1, WP_069643619.1, WP_069641746.1, WP_069642211.1, WP_069642212.1

Subsystem: Tyrosine, Tryptophan, and Phenylalanine Metabolism